Organism: Strix occidentalis caurina. Proteins placed by automatic annotation (unreviewed entries).

Sub-pathway: L-glutamate 5-semialdehyde from L-glutamate
Step 2 of 2: glutamate-5-semialdehyde dehydrogenase (EC 1.2.1.41); glutamate 5-kinase (EC 2.7.2.11). Genes: ENSSOCG00000014381.1 (A0A8D0FTR4)
  L-glutamate 5-semialdehyde + phosphate + NADP(+) = L-glutamyl 5-phosphate + NADPH + H(+) [RHEA:19541]
  L-glutamate + ATP = L-glutamyl 5-phosphate + ADP [RHEA:14877]

Sub-pathway: L-glutamate 5-semialdehyde from L-ornithine
Step 1 of 1: ornithine aminotransferase (EC 2.6.1.13). Genes: ENSSOCG00000002916.1 (A0A8D0EMT2)
  a 2-oxocarboxylate + L-ornithine = L-glutamate 5-semialdehyde + an L-alpha-amino acid [RHEA:13877]
  L-ornithine + 2-oxoglutarate = L-glutamate 5-semialdehyde + L-glutamate [RHEA:25160]

Sub-pathway: L-proline from L-glutamate 5-semialdehyde
Step 1 of 1: pyrroline-5-carboxylate reductase (EC 1.5.1.2). Genes: ENSSOCG00000004626.1 (A0A8D0EV01)
  L-proline + NAD(+) = (S)-1-pyrroline-5-carboxylate + NADH + 2 H(+) [RHEA:14105]
  L-proline + NADP(+) = (S)-1-pyrroline-5-carboxylate + NADPH + 2 H(+) [RHEA:14109]
Step 1 of 1: pyrroline-5-carboxylate reductase (EC 1.5.1.2). Genes: ENSSOCG00000003249.1 (A0A8D0ET18), ENSSOCG00000004626.1 (A0A8D0EV61)
  L-proline + NADP(+) = (S)-1-pyrroline-5-carboxylate + NADPH + 2 H(+) [RHEA:14109]
  L-proline + NAD(+) = (S)-1-pyrroline-5-carboxylate + NADH + 2 H(+) [RHEA:14105]

Not placed at a step:
Other members. Genes: ENSSOCG00000004626.1 (A0A8D0EV21)

Pathway: L-proline biosynthesis (amino-acid biosynthesis) in Strix occidentalis caurina.
